Organism: Eucalyptus grandis
Source: MapMan bin assignment (MapMan 3, Phytozome 201)

Genes assigned to this bin (5):
EUGRSUZ_D02613, LOC104419931, LOC104442370, LOC104442371, LOC104452511

Further genes annotated to more specific terms (16):
alpha carotene, delta carotene, EUGRSUZ_L02103, EUGRSUZ_L02754, LOC104418190, LOC104432572, LOC104438073, LOC104441723, LOC104442309, LOC104444307, LOC104449767, LOC104449768, lycopene, phytoene, XM_030647238.1, zeta carotene

MapMan bin: secondary metabolism > isoprenoids > carotenoids
Identifier: 16.1.4
Parent bin: secondary metabolism > isoprenoids
Child terms with annotated genes: secondary metabolism > isoprenoids > carotenoids > phytoene synthase (3); secondary metabolism > isoprenoids > carotenoids > phytoene dehydrogenase (1); secondary metabolism > isoprenoids > carotenoids > zeta-carotene desaturase (1); secondary metabolism > isoprenoids > carotenoids > lycopene epsilon cyclase (1); secondary metabolism > isoprenoids > carotenoids > lycopene beta cyclase (1); secondary metabolism > isoprenoids > carotenoids > carotenoid beta ring hydroxylase (1); secondary metabolism > isoprenoids > carotenoids > violaxanthin de-epoxidase (3); secondary metabolism > isoprenoids > carotenoids > phytoene (1); secondary metabolism > isoprenoids > carotenoids > zeta carotene (1); secondary metabolism > isoprenoids > carotenoids > lycopene (1); secondary metabolism > isoprenoids > carotenoids > alpha carotene (1); secondary metabolism > isoprenoids > carotenoids > beta carotene (1); secondary metabolism > isoprenoids > carotenoids > delta carotene (1)
